Organism: Planococcus koreensis. Proteins placed by automatic annotation (unreviewed entries).

Sub-pathway: D-glyceraldehyde 3-phosphate and glycerone phosphate from D-glucose
Step 2 of 4: glucose-6-phosphate isomerase (EC 5.3.1.9). Genes: pgi (HNQ44_000588, A0A7W8CPF1)
  alpha-D-glucose 6-phosphate = beta-D-fructose 6-phosphate [RHEA:11816]
Step 3 of 4: 6-phosphofructokinase (EC 2.7.1.11). Genes: pfkA (HNQ44_002070, A0A7W8FU17)
  beta-D-fructose 6-phosphate + ATP = beta-D-fructose 1,6-bisphosphate + ADP + H(+) [RHEA:16109]
Step 4 of 4: fructose-bisphosphate aldolase (EC 4.1.2.13). Genes: fda (HNQ44_001275, A0A7W8CR09)
  beta-D-fructose 1,6-bisphosphate = D-glyceraldehyde 3-phosphate + dihydroxyacetone phosphate [RHEA:14729]

Sub-pathway: D-glyceraldehyde 3-phosphate from glycerone phosphate
Step 1 of 1: triose-phosphate isomerase (EC 5.3.1.1). Genes: tpiA (HNQ44_002423, A0A7W8CUX8)
  D-glyceraldehyde 3-phosphate = dihydroxyacetone phosphate [RHEA:18585]

Sub-pathway: pyruvate from D-glyceraldehyde 3-phosphate
Step 2 of 5: phosphoglycerate kinase (EC 2.7.2.3). Genes: pgk (HNQ44_002424, A0A7W8CV54)
  (2R)-3-phosphoglycerate + ATP = (2R)-3-phospho-glyceroyl phosphate + ADP [RHEA:14801]
Step 3 of 5: phosphoglycerate mutase (2,3-diphosphoglycerate-dependent) (EC 5.4.2.11); phosphoglycerate mutase (2,3-diphosphoglycerate-independent) (EC 5.4.2.12). Genes: gpmI (HNQ44_002422, A0A7W8CVE4)
  (2R)-2-phosphoglycerate = (2R)-3-phosphoglycerate [RHEA:15901]
Step 4 of 5: phosphopyruvate hydratase (EC 4.2.1.11). Genes: eno (HNQ44_002421, A0A7W8CTD0)
  (2R)-2-phosphoglycerate = phosphoenolpyruvate + H2O [RHEA:10164]
Step 5 of 5: pyruvate kinase (EC 2.7.1.40). Genes: HNQ44_002071 (A0A7W8CS44)
  pyruvate + ATP = phosphoenolpyruvate + ADP + H(+) [RHEA:18157]

Pathway: glycolysis (carbohydrate degradation) in Planococcus koreensis.
